PlantSEED subsystem: PUFA enrichment in oilseed

Organism: Fragaria vesca. PlantSEED functional roles with their genes and reactions; genes were assigned by protein similarity to curated Arabidopsis enzymes.

Phosphatidylcholine:diacylglycerol cholinephosphotransferase (EC 2.7.8.-)
  genes: mrna15739.1-v1.0-hybrid
  (nothing) <=> (nothing)

Class: Lipids

MetaCyc pathways covered: diacylglycerol biosynthesis (PUFA enrichment in oilseed)